# Chromatin organisation > nucleosome remodeling > SWI/SNF chromatin remodeling complexes > core modules

Organism: Cucumis sativus
Source: MapMan bin assignment (MapMan store resource 536)

Chromatin organisation > nucleosome remodeling > SWI/SNF chromatin remodeling complexes > core modules > ATPase component SYD/BRM/MINU (3):
csav3_6g038290, csav3_3g014070, csav3_3g008840

Chromatin organisation > nucleosome remodeling > SWI/SNF chromatin remodeling complexes > core modules > component SWI3 (5):
- csav3_4g037680
- csav3_7g023480
- csav3_4g028080
- csav3_1g000390
- csav3_ung115960

Chromatin organisation > nucleosome remodeling > SWI/SNF chromatin remodeling complexes > core modules > component SWP73 (2):
- csav3_7g006830
- csav3_3g027060

Chromatin organisation > nucleosome remodeling > SWI/SNF chromatin remodeling complexes > core modules > component ARP7 (1):
csav3_7g030980

Chromatin organisation > nucleosome remodeling > SWI/SNF chromatin remodeling complexes > core modules > component BSH (1):
csav3_3g015610

Identifier: 12.4.1.1
Parent bin: Chromatin organisation > nucleosome remodeling > SWI/SNF chromatin remodeling complexes
Child terms with annotated genes: Chromatin organisation > nucleosome remodeling > SWI/SNF chromatin remodeling complexes > core modules > ATPase component SYD/BRM/MINU (3); Chromatin organisation > nucleosome remodeling > SWI/SNF chromatin remodeling complexes > core modules > component SWI3 (5); Chromatin organisation > nucleosome remodeling > SWI/SNF chromatin remodeling complexes > core modules > component SWP73 (2); Chromatin organisation > nucleosome remodeling > SWI/SNF chromatin remodeling complexes > core modules > component ARP7 (1); Chromatin organisation > nucleosome remodeling > SWI/SNF chromatin remodeling complexes > core modules > component BSH (1)
